# Homologous recombination - Acinetobacter colistiniresistens
KEGG pathway acoi03440
Organism: Acinetobacter colistiniresistens (Prokaryotes > Bacteria > other Gammaproteobacteria > Acinetobacter)
Genes are placed on KEGG's reference pathway by orthology. The organism may not use every step.
Class: Genetic Information Processing > Replication and repair

Genes:
* recJ (NQU59_04245): single-stranded-DNA-specific exonuclease RecJ [K07462; EC 3.1.-.-]
* ssb (NQU59_04385): single-stranded DNA-binding protein [K03111]
* recF (NQU59_03445): DNA replication/repair protein RecF [K03629]
* NQU59_15745: DNA repair protein RecO C-terminal domain-containing protein [K03584]
* recR (NQU59_12690): recombination mediator RecR [K06187]
* recA (NQU59_10725): recombinase RecA [K03553]
* polA (NQU59_00080): DNA polymerase I [K02335; EC 2.7.7.7]
* ruvA (NQU59_15965): Holliday junction branch migration protein RuvA [K03550]
* ruvB (NQU59_15970): Holliday junction branch migration DNA helicase RuvB [K03551; EC 5.6.2.4]
* ruvC (NQU59_11370): crossover junction endodeoxyribonuclease RuvC [K01159; EC 3.1.21.10]
* recG (NQU59_05500): ATP-dependent DNA helicase RecG [K03655; EC 5.6.2.4]
* NQU59_01530: UvrD-helicase domain-containing protein [K03582; EC 3.1.11.5]
* NQU59_01535: exodeoxyribonuclease V subunit gamma [K03583; EC 3.1.11.5]
* recD (NQU59_01525): exodeoxyribonuclease V subunit alpha [K03581; EC 3.1.11.5]
* dnaE (NQU59_10960): DNA polymerase III subunit alpha [K02337; EC 2.7.7.7]
* dnaN (NQU59_03440): DNA polymerase III subunit beta [K02338; EC 2.7.7.7]
* dnaX (NQU59_11830): DNA polymerase III subunit gamma/tau [K02343; EC 2.7.7.7]
* holA (NQU59_00625): DNA polymerase III subunit delta [K02340; EC 2.7.7.7]
* NQU59_13850: DNA polymerase III subunit delta' [K02341; EC 2.7.7.7]
* dnaQ (NQU59_08875): DNA polymerase III subunit epsilon [K14159; EC 3.1.26.4, 2.7.7.7]
* NQU59_02140: DNA polymerase III subunit chi [K02339; EC 2.7.7.7]
* NQU59_01470: primosomal protein N' [K04066; EC 5.6.2.4]
